L-proline degradation into L-glutamate in Micromonospora rosaria

Class: Amino-acid degradation. Proteins placed by automatic annotation (unreviewed entries).

Sub-pathway: L-glutamate from L-proline
Step 1 of 2: proline dehydrogenase (EC 1.5.5.2). Genes: AWW66_18110 (A0A136PQC2)
  L-proline + a quinone = (S)-1-pyrroline-5-carboxylate + a quinol + H(+) [RHEA:23784]
Step 2 of 2: L-glutamate gamma-semialdehyde dehydrogenase (EC 1.2.1.88). Genes: AWW66_09585 (A0A136PUQ4)
  L-glutamate 5-semialdehyde + NAD(+) + H2O = L-glutamate + NADH + 2 H(+) [RHEA:30235]
